L-methionine biosynthesis via salvage pathway in Lactiplantibacillus xiangfangensis

Class: Amino-acid biosynthesis. Proteins placed by automatic annotation (unreviewed entries).

Sub-pathway: S-methyl-5-thio-alpha-D-ribose 1-phosphate from S-methyl-5'-thioadenosine (hydrolase route)
Step 1 of 2: adenosylhomocysteine nucleosidase (EC 3.2.2.9). Genes: IV64_GL000051 (A0A0R2MC25)
  5'-deoxyadenosine + H2O = 5-deoxy-D-ribose + adenine [RHEA:29859]
